# Protein processing in endoplasmic reticulum - Candidatus Brevifilum fermentans
KEGG pathway abat04141
Organism: Candidatus Brevifilum fermentans (Prokaryotes > Bacteria > Chloroflexota > Brevifilum)
The steps and any description are KEGG's general ones. This genome's genes are matched to them by orthology.
Only part of this genome's gene assignments is listed here.
Class: Genetic Information Processing > Folding, sorting and degradation

## Genes
htpG (CFX1CAM_0190): molecular chaperone HtpG [K04079]
